Organism: Corynebacterium gallinarum. Proteins placed by automatic annotation (unreviewed entries).

Member: aconitate hydratase (EC 4.2.1.3); 2-methylisocitrate dehydratase (EC 4.2.1.99). Genes: H9627_08745 (A0A8I0HR65), H9627_00585 (A0A8I0LEV7)
  citrate = D-threo-isocitrate [RHEA:10336]
  (2S,3R)-3-hydroxybutane-1,2,3-tricarboxylate = 2-methyl-cis-aconitate + H2O [RHEA:17941]
Member: methylisocitrate lyase (EC 4.1.3.30). Genes: prpB (H9627_03115, A0A8I0LBJ6)
  (2S,3R)-3-hydroxybutane-1,2,3-tricarboxylate = pyruvate + succinate [RHEA:16809]
Member: 2-methylisocitrate dehydratase (EC 4.2.1.99). Genes: leuC (H9627_12100, A0A8I0HJ80)
  (2S,3R)-3-hydroxybutane-1,2,3-tricarboxylate = 2-methyl-cis-aconitate + H2O [RHEA:17941]

Pathway: propanoate degradation (organic acid metabolism) in Corynebacterium gallinarum.
